A KEGG organism pathway
Organism: Benincasa hispida (wax gourd) (Eukaryotes > Plants > Eudicots > Cucumber family)
The steps and any description are KEGG's general ones. This genome's genes are matched to them by orthology.

## Interactions and regulation (reference wiring, genes placed by orthology)
* VPS60.2 binds 120087609 [VPS4]/120087781 [VPS4]/120088631 [VPS4].
* 120087609 [VPS4]/120087781 [VPS4]/120088631 [VPS4] binds EXT-LIKE.
* 120068336 [CHMP7] binds 120079487 [CHMP4A_B]/120071897 [CHMP4A_B].
* 120079487 [CHMP4A_B]/120071897 [CHMP4A_B] binds 120092939 [PDCD6IP].
* 120070799 [CHMP1]/120085167 [CHMP1] binds the complex of 120087609 [VPS4]/120087781 [VPS4]/120088631 [VPS4] + EXT-LIKE and VPS2.1 group (VPS2.1, VPS2.2, VPS2.3, 120085587 [CHMP2A]).

## Genes
* PIP5K2 (120067278): phosphatidylinositol 4-phosphate 5-kinase 1 [K00889; EC 2.7.1.68]
* 120067956: phosphatidylinositol 4-phosphate 5-kinase 6-like isoform X1 [K00889; EC 2.7.1.68]
* PIP5K9 (120091859): phosphatidylinositol 4-phosphate 5-kinase 9 [K00889; EC 2.7.1.68]
* 120092194: phosphatidylinositol 4-phosphate 5-kinase 10 [K00889; EC 2.7.1.68]
* 120082102: phosphatidylinositol 4-phosphate 5-kinase 6-like [K00889; EC 2.7.1.68]
* 120085644: phosphatidylinositol 4-phosphate 5-kinase 1-like [K00889; EC 2.7.1.68]
* 120074214: phosphatidylinositol 4-phosphate 5-kinase 5-like [K00889; EC 2.7.1.68]
* 120077484: phosphatidylinositol 4-phosphate 5-kinase 8-like isoform X1 [K00889; EC 2.7.1.68]
* 120079410: phospholipase D zeta 2-like [K01115; EC 3.1.4.4]
* 120091110: phospholipase D beta 1-like [K01115; EC 3.1.4.4]
* PLDP1 (120067147): phospholipase D zeta 1 isoform X1 [K01115; EC 3.1.4.4]
* 120068858: phospholipase D gamma 1-like [K01115; EC 3.1.4.4]
* PLDEPSILON (120071208): phospholipase D alpha 4 [K01115; EC 3.1.4.4]
* PLDALPHA2 (120072015): phospholipase D alpha 1 [K01115; EC 3.1.4.4]
* PLDDELTA (120073247): phospholipase D delta [K01115; EC 3.1.4.4]
* 120086575: phospholipase D alpha 1 isoform X1 [K01115; EC 3.1.4.4]
* 120075163: phospholipase D delta-like [K01115; EC 3.1.4.4]
* 120075758: phospholipase D alpha 1-like isoform X1 [K01115; EC 3.1.4.4]
* 120079653: dynamin-2A-like isoform X1 [K01528; EC 3.6.5.5]
* 120075635: dynamin-2A-like [K01528; EC 3.6.5.5]
* 120076595: clathrin heavy chain 1 isoform X1 [K04646]
* 120088337: AP-2 complex subunit alpha-1-like [K11824]
* 120078257: AP-2 complex subunit mu [K11826]
* 120087257: AP-2 complex subunit sigma [K11827]
* 120067887: clathrin interactor 1-like [K12471]
* 120081054: uncharacterized protein LOC120081054 [K12471]
* 120082738: clathrin interactor EPSIN 1 isoform X1 [K12471]
* 120072101: epsin-3 isoform X1 [K12471]
* 120074533: clathrin interactor EPSIN 2-like [K12471]
* 120075063: clathrin interactor EPSIN 3-like isoform X1 [K12471]
* 120076775: clathrin interactor EPSIN 1 isoform X1 [K12471]
* 120086538: actin cytoskeleton-regulatory complex protein pan1 isoform X1 [K12472]
* 120077644: epidermal growth factor receptor substrate 15-like 1 [K12472]
* 120069017: protein EARLY-RESPONSIVE TO DEHYDRATION 7, chloroplastic-like isoform X1 [K19366]
* 120088453: protein EARLY-RESPONSIVE TO DEHYDRATION 7, chloroplastic-like [K19366]
* ARP2 (120075790): actin-related protein 2 [K17260]
* DIS1 (120081929): actin-related protein 3 [K18584]
* 120077153: actin-related protein 2/3 complex subunit 1A-like [K05757]
* DIS2 (120069763): actin-related protein 2/3 complex subunit 2A isoform X1 [K05758]
* ARPC2B (120074697): actin-related protein 2/3 complex subunit 2B isoform X1 [K05758]
* ARPC3 (120079662): actin-related protein 2/3 complex subunit 3 [K05756]
* ARPC4 (120092986): actin-related protein 2/3 complex subunit 4 isoform X1 [K05755]
* 120075530: actin-related protein 2/3 complex subunit 5A [K05754]
* 120067078: stromal 70 kDa heat shock-related protein, chloroplastic [K03283]
* 120079676: heat shock cognate 70 kDa protein [K03283]
* 120079730: heat shock cognate 70 kDa protein 2-like [K03283]
* 120080398: heat shock 70 kDa protein [K03283]
* 120072752: heat shock cognate 70 kDa protein 2 [K03283]
* 120085375: stromal 70 kDa heat shock-related protein, chloroplastic-like [K03283]
* CPA (120079512): F-actin-capping protein subunit alpha [K10364]
* CPB (120076787): probable F-actin-capping protein subunit beta isoform X1 [K10365]
* MAG1 (120071668): vacuolar protein sorting-associated protein 29 [K18467]
* 120074157: vacuolar protein sorting-associated protein 26A [K18466]
* 120085852: vacuolar protein sorting-associated protein 35B-like isoform X1 [K18468]
* VPS35A (120090200): vacuolar protein sorting-associated protein 35A-like [K18468]
* 120068122: AMSH-like ubiquitin thioesterase 3 [K11866; EC 3.4.19.12]
* AMSH1 (120083087): AMSH-like ubiquitin thioesterase 1 [K11866; EC 3.4.19.12]
* 120078702: ras-related protein Rab7 [K07897; EC 3.6.5.2]
* 120085168: ras-related protein Rab7 [K07897; EC 3.6.5.2]
* 120087077: ras-related protein Rab7 [K07897; EC 3.6.5.2]
* 120087793: ras-related protein Rab7-like [K07897; EC 3.6.5.2]
* 120081956: protein ELC-like [K12183]
* 120074314: vacuolar protein sorting-associated protein 28 homolog 2 [K12184]
* 120076467: vacuolar protein sorting-associated protein 28 homolog 2-like isoform X1 [K12184]
* 120090508: vacuolar protein-sorting-associated protein 37 homolog 1-like [K12185]
* VPS22 (120091831): vacuolar protein sorting-associated protein 22 homolog 1 [K12188]
* 120075537: vacuolar protein sorting-associated protein 36 [K12190]
* VPS25 (120080939): vacuolar protein sorting-associated protein 25 [K12189]
* 120074095: vacuolar protein sorting-associated protein 20 homolog 2-like [K12195]
* 120079487: vacuolar protein sorting-associated protein 32 homolog 2-like [K12194]
* 120071897: vacuolar protein sorting-associated protein 32 homolog 2 [K12194]
* 120083282: vacuolar protein sorting-associated protein 24 homolog 1 [K12193]
* VPS2.1 (120071546): vacuolar protein sorting-associated protein 2 homolog 1 [K12191]
* 120085587: vacuolar protein sorting-associated protein 2 homolog 1-like [K12191]
* VPS2.2 (120073950): vacuolar protein sorting-associated protein 2 homolog 2 [K12191]
* VPS2.3 (120084403): vacuolar protein sorting-associated protein 2 homolog 3 [K12192]
* 120068336: uncharacterized protein LOC120068336 isoform X1 [K15053]
* 120087609: protein SUPPRESSOR OF K(+) TRANSPORT GROWTH DEFECT 1-like isoform X1 [K12196]
* 120087781: protein SUPPRESSOR OF K(+) TRANSPORT GROWTH DEFECT 1 [K12196]
* 120088631: protein SUPPRESSOR OF K(+) TRANSPORT GROWTH DEFECT 1-like [K12196]
* EXT-LIKE (120091439): protein HOMOLOG OF MAMMALIAN LYST-INTERACTING PROTEIN 5 [K12199]
* 120070799: ESCRT-related protein CHMP1B-like [K12197]
* 120085167: ESCRT-related protein CHMP1B [K12197]
* VPS60.2 (120080870): vacuolar protein sorting-associated protein 60.1 [K12198]
* 120092939: vacuolar-sorting protein BRO1 [K12200]
* 120067180: maspardin [K19367]
* SNX1 (120074363): sorting nexin 1 [K17917]
* ARA7 (120083607): ras-related protein RABF2b [K07889]
* ARA6 (120075162): ras-related protein RABF1 [K07889]
* 120090984: EH domain-containing protein 1 [K12483]
* 120084217: EH domain-containing protein 1-like isoform X1 [K12483]
* VPS45 (120075783): vacuolar protein sorting-associated protein 45 homolog [K12479]
* 120091167: ras-related protein RABE1a-like [K07901]
* 120080469: ras-related protein RABE1c-like [K07901]
* 120074597: ras-related protein RABE1a [K07901]
* 120087816: ras-related protein RABE1c [K07901]
* 120078417: ras-related protein Rab11D [K07904]
* RAB11C (120091573): ras-related protein RABA2a [K07904]
* RABA4C (120091832): ras-related protein RABA4c [K07904]
* 120068905: ras-related protein RABA5d-like [K07904]
* 120081708: ras-related protein RABA1c-like [K07904]
* 120070028: ras-related protein RABA1b-like [K07904]
* RABA5A (120082861): ras-related protein RABA5a [K07904]
* 120084012: ras-related protein RABA1c [K07904]
* 120072975: ras-related protein RABA4d [K07904]
* 120085577: ras-related protein RABA1f [K07904]
* 120074429: ras-related protein Rab11A [K07904]
* 120075209: ras-related protein Rab2BV-like [K07904]
* 120087957: ras-related protein RABA1f-like [K07904]
* 120088237: ras-related protein Rab11C [K07904]
* ARK3 (120067316): kinesin-like protein KIN-UA isoform X1 [K10396; EC 5.6.1.3]
* ARK2 (120086331): kinesin-like protein KIN-UB isoform X1 [K10396; EC 5.6.1.3]
* MRH2 (120075869): kinesin-like protein KIN-UC [K10396; EC 5.6.1.3]
* 120080165: probable ADP-ribosylation factor GTPase-activating protein AGD11 [K12486]
* 120068446: probable ADP-ribosylation factor GTPase-activating protein AGD11 [K12486]
* 120082758: probable ADP-ribosylation factor GTPase-activating protein AGD15 [K12486]
* 120084107: ADP-ribosylation factor GTPase-activating protein AGD12-like [K12486]
* ZAC (120073269): ADP-ribosylation factor GTPase-activating protein AGD12-like [K12486]
* AGD5 (120086628): ADP-ribosylation factor GTPase-activating protein AGD5 [K12486]
* 120081740: ADP-ribosylation factor GTPase-activating protein AGD4-like isoform X1 [K12489]
* SFC (120088296): ADP-ribosylation factor GTPase-activating protein AGD3 [K12489]
* 120091037: ADP-ribosylation factor GTPase-activating protein AGD7-like [K12492]
* 120091375: probable ADP-ribosylation factor GTPase-activating protein AGD8 [K12493]
* 120077102: probable ADP-ribosylation factor GTPase-activating protein AGD9 isoform X1 [K12493]
* 120078545: brefeldin A-inhibited guanine nucleotide-exchange protein 1 [K18442]
* 120088403: brefeldin A-inhibited guanine nucleotide-exchange protein 2-like [K18442]
* GNL2 (120079606): ARF guanine-nucleotide exchange factor GNL2 [K18443]
* 120080467: ARF guanine-nucleotide exchange factor GNOM-like [K18443]
* 120090433: ADP-ribosylation factor 2-B-like isoform X1 [K07937]
* 120090434: ADP-ribosylation factor 1-like [K07937]
* 120080168: ADP-ribosylation factor 1 isoform X1 [K07937]
* 120068295: ADP-ribosylation factor-like [K07937]
* 120082104: ADP-ribosylation factor 2 [K07937]
* 120074560: ADP-ribosylation factor 2-like [K07937]
* 120086976: ADP-ribosylation factor-like [K07937]
* 120075824: ADP-ribosylation factor 2-like [K07937]
* ARFB1A (120077328): ADP-ribosylation factor 1 [K07937]

This pathway is Endocytosis - Benincasa hispida (wax gourd).
KEGG pathway bhj04144
Class: Cellular Processes > Transport and catabolism

Endocytosis is a mechanism for cells to remove ligands, nutrients, and plasma membrane (PM) proteins, and lipids from the cell surface, bringing them into the cell interior. Transmembrane proteins entering through clathrin-dependent endocytosis (CDE) have sequences in their cytoplasmic domains that bind to the APs (adaptor-related protein complexes) and enable their rapid removal from the PM. In addition to APs and clathrin, there are numerous accessory proteins including dynamin. Depending on the various proteins that enter the endosome membrane, these cargoes are sorted to distinct destinations. Some cargoes, such as nutrient receptors, are recycled back to the PM. Ubiquitylated membrane proteins, such as activated growth-factor receptors, are sorted into intraluminal vesicles and eventually end up in the lysosome lumen via multivesicular endosomes (MVEs). There are distinct mechanisms of clathrin-independent endocytosis (CIE) depending upon the cargo and the cell type.
